# JAML
Organism: Pan troglodytes

Ligands in cell-cell communication lists:
CXADR: listed by ConnectomeDB2025; inferred from the human pair; PMID 15800062